UMP biosynthesis via de novo pathway in Marinobacter nanhaiticus D15-8W

Class: Pyrimidine metabolism. Proteins placed by automatic annotation (unreviewed entries).

Sub-pathway: (S)-dihydroorotate from bicarbonate
Step 1 of 3: carbamoyl-phosphate synthase (glutamine-hydrolyzing) (EC 6.3.5.5); glutaminase (EC 3.5.1.2). Genes: carA (J057_12276, N6W0S1)
  hydrogencarbonate + L-glutamine + 2 ATP + H2O = carbamoyl phosphate + L-glutamate + 2 ADP + phosphate + 2 H(+) [RHEA:18633]
  L-glutamine + H2O = L-glutamate + NH4(+) [RHEA:15889]
Step 1 of 3: carbamoyl-phosphate synthase (glutamine-hydrolyzing) (EC 6.3.5.5); carbamoyl-phosphate synthase (ammonia) (EC 6.3.4.16). Genes: carB (J057_12281, N6WWZ8)
  hydrogencarbonate + L-glutamine + 2 ATP + H2O = carbamoyl phosphate + L-glutamate + 2 ADP + phosphate + 2 H(+) [RHEA:18633]
  hydrogencarbonate + NH4(+) + 2 ATP = carbamoyl phosphate + 2 ADP + phosphate + 2 H(+) [RHEA:18029]
Step 2 of 3: aspartate carbamoyltransferase (EC 2.1.3.2). Genes: pyrB (J057_08841, N6VYV2)
  carbamoyl phosphate + L-aspartate = N-carbamoyl-L-aspartate + phosphate + H(+) [RHEA:20013]
Step 3 of 3: dihydroorotase (EC 3.5.2.3). Genes: pyrC (J057_19125, N6W087)
  (S)-dihydroorotate + H2O = N-carbamoyl-L-aspartate + H(+) [RHEA:24296]

Sub-pathway: orotate from (S)-dihydroorotate (quinone route)
Step 1 of 1: dihydroorotate dehydrogenase (quinone) (EC 1.3.5.2). Genes: pyrD (J057_23460, N6W2R3)
  (S)-dihydroorotate + a quinone = orotate + a quinol [RHEA:30187]

Sub-pathway: UMP from orotate
Step 1 of 2: orotate phosphoribosyltransferase (EC 2.4.2.10). Genes: pyrE (J057_04771, N6VWK5)
  orotidine 5'-phosphate + diphosphate = orotate + 5-phospho-alpha-D-ribose 1-diphosphate [RHEA:10380]
Step 2 of 2: orotidine-5'-phosphate decarboxylase (EC 4.1.1.23). Genes: pyrF (J057_23490, N6VW22)
  orotidine 5'-phosphate + H(+) = UMP + CO2 [RHEA:11596]
